Pathway: Glutamatergic synapse - Dipodomys ordii (Ord's kangaroo rat)
KEGG pathway dord04724
Organism: Dipodomys ordii (Ord's kangaroo rat) (Eukaryotes > Animals > Mammals > Rodents)
Derived from the reference map by orthology, which does not show that the pathway is active here.
Class: Organismal Systems > Nervous system

Glutamate is the major excitatory neurotransmitter in the mammalian central nervous system(CNS). Glutamate is packaged into synaptic vesicles in the presynaptic terminal. Once released into the synaptic cleft, glutamate acts on postsynaptic ionotropic glutamate receptors (iGluRs) to mediate fast excitatory synaptic transmission. Glutamate can also act on metabotropic glutamate receptors (mGluRs) and exert a variety of modulatory effects through their coupling to G proteins and the subsequent recruitment of second messenger systems. Presynaptically localized Group II and Group III mGluRs are thought to represent the classical inhibitory autoreceptor mechanism that suppresses excess glutamate release. After its action on these receptors, glutamate can be removed from the synaptic cleft by EAATs located either on the presynaptic terminal, neighboring glial cells, or the postsynaptic neuron. In glia, glutamate is converted to glutamine, which is then transported back to the presynaptic terminal and converted back to glutamate.

## Interactions and regulation (reference wiring, genes placed by orthology)
Key: -> activation, -| inhibition, => induced expression, =| repressed expression, --- binding, -+- dissociation, ..> indirect effect, -/- lost interaction, ... state change.
Grm7 -> Gnai1 group (Gnai1, Gnai2, Gnai3, Gnao1, Gnb1, Gnb2, Gnb3, Gnb5, Gng2, Gng3, Gng4, Gng5, Gng7, Gng8, Gng10, Gng11, Gng12, Gng13, Gngt1, Gngt2, 105983978 [GNG5], 105999255 [GNG12])
Gnai1 group -> Kcnj3
Gnai1 group -| Adcy1 group (Adcy1, Adcy2, Adcy3, Adcy4, Adcy5, Adcy6, Adcy7, Adcy8, Adcy9); Cacna1a
Adcy1 group -> 3',5'-Cyclic AMP
3',5'-Cyclic AMP -> Prkacb/Prkaca
Kcnj3 -| Cacna1a
Lzts3 --- Shank2/Shank3/Shank1
Shank2/Shank3/Shank1 --- Homer2/Homer1
Homer2/Homer1 --- Homer2/Homer1
Homer2/Homer1 --- Grm1/Grm5
Grm1/Grm5 -> Grin1 group (Grin1, Grin2a, Grin2b, Grin2c, Grin3a, Grin3b); Trpc1; Gnaq; Gnas/105991667 [GNAS]
Grm1/Grm5 --- Homer2/Homer1
Grm1/Grm5 --- Ncdn
Grin1 group --- Dlg4
Dlg4 --- Dlgap1
Dlgap1 --- Shank2/Shank3/Shank1
Gnas/105991667 [GNAS] -> Adcy1 group
Adcy1 group -> L-Glutamine
L-Glutamine -> Prkacb/Prkaca
Gnaq -> Plcb2 group (Plcb2, Plcb1, Plcb4, Plcb3)
Plcb2 group -> D-myo-Inositol 1,4,5-trisphosphate; Diacylglycerol
Diacylglycerol -> Prkca/Prkcb/Prkcg
Prkca/Prkcb/Prkcg -> Pla2g4e group (Pla2g4e, Pla2g4d, Pla2g4a, Pla2g4c, 105981182 [PLA2G4]); Pld2/Pld1; Mapk3/Mapk1
D-myo-Inositol 1,4,5-trisphosphate -> Itpr1/Itpr2/Itpr3
Homer2/Homer1 --- Itpr1/Itpr2/Itpr3
Ppp3ca group (Ppp3ca, Ppp3cb, Ppp3cc, Ppp3r1, Ppp3r2) -> Grm1/Grm5
L-Glutamate -> Grm5; Grm3; Grm4/Grm8; Grm2/Grm3; Grik1 group (Grik1, Grik2, Grik3, Grik4, Grik5); Gria1 group (Gria1, Gria2, Gria3, Gria4); Grin1 group; Grm1/Grm5; Grm4/Grm6; Grm7/Grm8
Grm2/Grm3 -> Gnai1 group; Grk3/Grk2
Grm4/Grm8 -> Gnai1 group
Grm2/Grm3 -> Gnai2 group (Gnai1, Gnai2, Gnai3, Gnao1)
Gnai2 group -| Adcy1 group
Grm7/Grm8 -> Gnai2 group
Grm4/Grm6 -> Gnai2 group
Calcium cation -> Prkca/Prkcb/Prkcg

## Genes
Grk3 (105984177): beta-adrenergic receptor kinase 2 [K00910; EC 2.7.11.15]
Grk2 (105989215): beta-adrenergic receptor kinase 1 isoform X1 [K00910; EC 2.7.11.15]
Pld2 (105983544): phospholipase D2 isoform X1 [K01115; EC 3.1.4.4]
Pld1 (105985564): phospholipase D1 [K01115; EC 3.1.4.4]
Gls2 (105990572): glutaminase liver isoform, mitochondrial [K01425; EC 3.5.1.2]
Gls (105994187): glutaminase kidney isoform, mitochondrial [K01425; EC 3.5.1.2]
Glul (105985244): glutamine synthetase [K01915; EC 6.3.1.2]
Prkca (106003156): protein kinase C alpha type [K02677; EC 2.7.11.13]
Cacna1a (105999228): voltage-dependent P/Q-type calcium channel subunit alpha-1A [K04344]
Prkacb (105987133): cAMP-dependent protein kinase catalytic subunit beta isoform X1 [K04345; EC 2.7.11.11]
Prkaca (105999274): cAMP-dependent protein kinase catalytic subunit alpha [K04345; EC 2.7.11.11]
Gng12 (105988759): guanine nucleotide-binding protein G(I)/G(S)/G(O) subunit gamma-12 [K04347]
105999255: guanine nucleotide-binding protein G(I)/G(S)/G(O) subunit gamma-12 [K04347]
Ppp3ca (105991204): serine/threonine-protein phosphatase 2B catalytic subunit alpha isoform [K04348; EC 3.1.3.16]
Ppp3cb (105992663): serine/threonine-protein phosphatase 2B catalytic subunit beta isoform [K04348; EC 3.1.3.16]
Ppp3cc (105999437): serine/threonine-protein phosphatase 2B catalytic subunit gamma isoform isoform X1 [K04348; EC 3.1.3.16]
Mapk3 (105981830): mitogen-activated protein kinase 3 [K04371; EC 2.7.11.24]
Mapk1 (105997225): mitogen-activated protein kinase 1 [K04371; EC 2.7.11.24]
Gnao1 (105994456): guanine nucleotide-binding protein G(o) subunit alpha [K04534]
Gnb1 (105999584): guanine nucleotide-binding protein G(I)/G(S)/G(T) subunit beta-1 [K04536]
Gnb2 (105997382): guanine nucleotide-binding protein G(I)/G(S)/G(T) subunit beta-2 [K04537]
Gnb5 (105981056): guanine nucleotide-binding protein subunit beta-5 [K04539]
Gng3 (105995510): guanine nucleotide-binding protein G(I)/G(S)/G(O) subunit gamma-3 [K04540]
Gng4 (105984475): guanine nucleotide-binding protein G(I)/G(S)/G(O) subunit gamma-4 [K04541]
105983978: guanine nucleotide-binding protein G(I)/G(S)/G(O) subunit gamma-5 [K04542]
Gng5 (105987029): guanine nucleotide-binding protein G(I)/G(S)/G(O) subunit gamma-5 [K04542]
Gng7 (105990399): guanine nucleotide-binding protein G(I)/G(S)/G(O) subunit gamma-7 [K04543]
Gng8 (105998082): guanine nucleotide-binding protein G(I)/G(S)/G(O) subunit gamma-8 [K04544]
Gng10 (105990783): guanine nucleotide-binding protein G(I)/G(S)/G(O) subunit gamma-10 [K04545]
Gng11 (105992918): guanine nucleotide-binding protein G(I)/G(S)/G(O) subunit gamma-11 [K04546]
Gng13 (105982041): guanine nucleotide-binding protein G(I)/G(S)/G(O) subunit gamma-13 [K04547]
Gngt1 (105992930): guanine nucleotide-binding protein G(T) subunit gamma-T1 [K04548]
Gngt2 (106003014): guanine nucleotide-binding protein G(I)/G(S)/G(O) subunit gamma-T2 [K04549]
Grm1 (105993642): LOW QUALITY PROTEIN: metabotropic glutamate receptor 1 [K04603]
Grm5 (105983955): metabotropic glutamate receptor 5 [K04604]
Grm2 (105994550): metabotropic glutamate receptor 2 [K04605]
Grm3 (105992929): metabotropic glutamate receptor 3 [K04606]
Grm4 (105995756): metabotropic glutamate receptor 4 [K04607]
Grm6 (105996685): LOW QUALITY PROTEIN: metabotropic glutamate receptor 6 [K04608]
Grm7 (105981305): metabotropic glutamate receptor 7 isoform X1 [K04609]
Grm8 (105988342): metabotropic glutamate receptor 8 isoform X1 [K04610]
Gnai1 (105992957): guanine nucleotide-binding protein G(i) subunit alpha [K04630]
Gnai2 (105994573): guanine nucleotide-binding protein G(i) subunit alpha [K04630]
Gnai3 (105997470): guanine nucleotide-binding protein G(i) subunit alpha [K04630]
Gnas (105991666): guanine nucleotide-binding protein G(s) subunit alpha isoform X1 [K04632]
105991667: neuroendocrine secretory protein 55-like [K04632]
Gnaq (105987253): guanine nucleotide-binding protein G(q) subunit alpha [K04634]
Cacna1c (105991064): voltage-dependent L-type calcium channel subunit alpha-1C [K04850]
Cacna1d (105996591): voltage-dependent L-type calcium channel subunit alpha-1D isoform X1 [K04851]
Itpr1 (105981338): inositol 1,4,5-trisphosphate receptor type 1 isoform X1 [K04958]
Itpr2 (106001099): inositol 1,4,5-trisphosphate receptor type 2 isoform X1 [K04959]
Itpr3 (105999871): inositol 1,4,5-trisphosphate receptor type 3 isoform X1 [K04960]
Trpc1 (105995976): transient receptor potential cation channel subfamily C member 1 [K04964]
Kcnj3 (105994631): potassium inwardly-rectifying channel subfamily J member 3 [K04997]
Gria1 (105999783): glutamate receptor 1 [K05197]
Gria2 (105995906): glutamate receptor 2 [K05198]
Gria3 (105986951): glutamate receptor 3 [K05199]
Gria4 (105980593): glutamate receptor 4 [K05200]
Grik1 (105994053): glutamate receptor, ionotropic kainate 1 [K05201]
Grik2 (105990074): glutamate receptor, ionotropic kainate 2 [K05202]
Grik3 (105999132): glutamate receptor, ionotropic kainate 3 [K05203]
Grik4 (105980626): glutamate receptor, ionotropic kainate 4 [K05204]
Grik5 (105998017): glutamate receptor, ionotropic kainate 5 [K05205]
Grin1 (105995571): glutamate receptor ionotropic, NMDA 1 [K05208]
Grin2a (105982031): glutamate receptor ionotropic, NMDA 2A [K05209]
Grin2b (105992259): glutamate receptor ionotropic, NMDA 2B [K05210]
Grin2c (106001451): glutamate receptor ionotropic, NMDA 2C [K05211]
Grin3a (105990786): glutamate receptor ionotropic, NMDA 3A [K05213]
Grin3b (105990321): glutamate receptor ionotropic, NMDA 3B [K05214]
Slc1a1 (105987215): solute carrier family 1 (neuronal/epithelial high affinity glutamate transporter), member 1 [K05612]
Slc1a2 (105988109): solute carrier family 1 (glial high affinity glutamate transporter), member 2 [K05613]
Slc1a3 (105987400): solute carrier family 1 (glial high affinity glutamate transporter), member 3 [K05614]
Slc1a6 (105994728): solute carrier family 1 (high affinity glutamate/aspartate transporter), member 6 [K05617]
Slc1a7 (105989967): solute carrier family 1 (glutamate transporter), member 7 [K05618]
Plcb2 (105981148): 1-phosphatidylinositol 4,5-bisphosphate phosphodiesterase beta-2 [K05858; EC 3.1.4.11]
Plcb1 (105981715): 1-phosphatidylinositol 4,5-bisphosphate phosphodiesterase beta-1 isoform X1 [K05858; EC 3.1.4.11]
Plcb4 (105981749): 1-phosphatidylinositol 4,5-bisphosphate phosphodiesterase beta-4 [K05858; EC 3.1.4.11]
Plcb3 (105989246): 1-phosphatidylinositol 4,5-bisphosphate phosphodiesterase beta-3 [K05858; EC 3.1.4.11]
Ppp3r1 (105990202): calcineurin subunit B type 1 [K06268]
Ppp3r2 (105990787): calcineurin subunit B type 2 [K06268]
Gnb3 (105991079): guanine nucleotide-binding protein G(I)/G(S)/G(T) subunit beta-3 [K07825]
Gng2 (105982679): guanine nucleotide-binding protein G(I)/G(S)/G(O) subunit gamma-2 [K07826]
Adcy1 (105998287): adenylate cyclase type 1 [K08041; EC 4.6.1.1]
Adcy2 (105983849): adenylate cyclase type 2 [K08042; EC 4.6.1.1]
Adcy3 (105983683): adenylate cyclase type 3 isoform X1 [K08043; EC 4.6.1.1]
Adcy4 (105992475): adenylate cyclase type 4 [K08044; EC 4.6.1.1]
Adcy5 (105987907): adenylate cyclase type 5 [K08045; EC 4.6.1.1]
Adcy6 (105987548): adenylate cyclase type 6 [K08046; EC 4.6.1.1]
Adcy7 (105994440): adenylate cyclase type 7 isoform X1 [K08047; EC 4.6.1.1]
Adcy8 (105992323): adenylate cyclase type 8 isoform X1 [K08048; EC 4.6.1.1]
Adcy9 (105981874): adenylate cyclase type 9 [K08049; EC 4.6.1.1]
Dlg4 (105983292): discs large protein 4 [K11828]
Slc17a6 (105988091): MFS transporter, ACS family, solute carrier family 17 (sodium-dependent inorganic phosphate cotransporter), member 6/7/8 [K12302]
Slc17a8 (105988646): MFS transporter, ACS family, solute carrier family 17 (sodium-dependent inorganic phosphate cotransporter), member 6/7/8 [K12302]
Slc17a7 (105994353): MFS transporter, ACS family, solute carrier family 17 (sodium-dependent inorganic phosphate cotransporter), member 6/7/8 [K12302]
Slc38a3 (105994511): solute carrier family 38 (sodium-coupled neutral amino acid transporter), member 3 [K13576]
Slc38a2 (105987536): solute carrier family 38 (sodium-coupled neutral amino acid transporter), member 2 [K14207]
Slc38a1 (105987561): solute carrier family 38 (sodium-coupled neutral amino acid transporter), member 1 [K14990]
Dlgap1 (105993789): discs, large-associated protein 1 [K15008]
Shank2 (105989129): SH3 and multiple ankyrin repeat domains protein [K15009]
Shank3 (105992721): SH3 and multiple ankyrin repeat domains protein [K15009]
Shank1 (105994164): SH3 and multiple ankyrin repeat domains protein [K15009]
Homer2 (105982501): homer protein homolog 2 isoform X1 [K15010]
Homer1 (105985405): homer protein homolog 1 [K15010]
Pla2g4e (105980999): cytosolic phospholipase A2 epsilon [K16342; EC 3.1.1.4]
Pla2g4d (105981078): cytosolic phospholipase A2 delta [K16342; EC 3.1.1.4]
105981182: cytosolic phospholipase A2 beta-like [K16342; EC 3.1.1.4]
Pla2g4a (105989682): cytosolic phospholipase A2 [K16342; EC 3.1.1.4]
Pla2g4c (106000934): cytosolic phospholipase A2 gamma [K16342; EC 3.1.1.4]
Prkcb (105981822): protein kinase C beta type [K19662; EC 2.7.11.13]
Prkcg (105994311): protein kinase C gamma type isoform X1 [K19663; EC 2.7.11.13]
Lzts3 (105981753): leucine zipper putative tumor suppressor 3 [K26472]
Ncdn (105999144): neurochondrin [K27819]
